Protoporphyrin-IX biosynthesis in Pandion haliaetus

Class: Porphyrin-containing compound metabolism. Proteins placed by automatic annotation (unreviewed entries).

Sub-pathway: 5-aminolevulinate from glycine
Step 1 of 1: 5-aminolevulinate synthase (EC 2.3.1.37). Genes: Alas1 (PANHAL_R10163, A0A7L2WHA9)
  succinyl-CoA + glycine + H(+) = 5-aminolevulinate + CO2 + CoA [RHEA:12921]

Sub-pathway: coproporphyrinogen-III from 5-aminolevulinate
Step 1 of 4: porphobilinogen synthase (EC 4.2.1.24). Genes: Alad (PANHAL_R06746, A0A7L2WVA1)
  2 5-aminolevulinate = porphobilinogen + 2 H2O + H(+) [RHEA:24064]
Step 2 of 4: hydroxymethylbilane synthase (EC 2.5.1.61). Genes: Hmbs (PANHAL_R11161, A0A7L2WMH1)
  4 porphobilinogen + H2O = hydroxymethylbilane + 4 NH4(+) [RHEA:13185]

Sub-pathway: protoporphyrinogen-IX from coproporphyrinogen-III (O2 route)
Step 1 of 1: coproporphyrinogen oxidase (EC 1.3.3.3). Genes: Cpox (PANHAL_R10329, A0A7L2WU78)
  coproporphyrinogen III + O2 + 2 H(+) = protoporphyrinogen IX + 2 CO2 + 2 H2O [RHEA:18257]

Not placed at a step:
Other members. Genes: Uros (PANHAL_R09033, A0A7L2WYR2)
